Organism: Streptomyces aidingensis. Proteins placed by automatic annotation (unreviewed entries).

Sub-pathway: chorismate from D-erythrose 4-phosphate and phosphoenolpyruvate
Step 1 of 7: 3-deoxy-7-phosphoheptulonate synthase (EC 2.5.1.54). Genes: SAMN05421773_101716 (A0A1I1FH00), SAMN05421773_105243 (A0A1I1LR57)
  D-erythrose 4-phosphate + phosphoenolpyruvate + H2O = 7-phospho-2-dehydro-3-deoxy-D-arabino-heptonate + phosphate [RHEA:14717]
Step 2 of 7: 3-dehydroquinate synthase (EC 4.2.3.4). Genes: aroB (SAMN05421773_10912, A0A1I1PEV3)
  7-phospho-2-dehydro-3-deoxy-D-arabino-heptonate = 3-dehydroquinate + phosphate [RHEA:21968]
Step 3 of 7: 3-dehydroquinate dehydratase (EC 4.2.1.10). Genes: aroQ (SAMN05421773_10913, A0A1I1P755), aroD (SAMN05421773_110246, A0A1I1Q3M0)
  3-dehydroquinate = 3-dehydroshikimate + H2O [RHEA:21096]
Step 5 of 7: shikimate kinase (EC 2.7.1.71). Genes: aroK (SAMN05421773_10911, A0A1I1P6X7)
  shikimate + ATP = 3-phosphoshikimate + ADP + H(+) [RHEA:13121]
Step 6 of 7: 3-phosphoshikimate 1-carboxyvinyltransferase (EC 2.5.1.19). Genes: aroA (SAMN05421773_101560, A0A1I1F1K6), aroA (SAMN05421773_103186, A0A1I1IVM9)
  3-phosphoshikimate + phosphoenolpyruvate = 5-O-(1-carboxyvinyl)-3-phosphoshikimate + phosphate [RHEA:21256]
Step 7 of 7: chorismate synthase (EC 4.2.3.5). Genes: aroC (SAMN05421773_10910, A0A1I1P6I3)
  5-O-(1-carboxyvinyl)-3-phosphoshikimate = chorismate + phosphate [RHEA:21020]

Pathway: chorismate biosynthesis (metabolic intermediate biosynthesis) in Streptomyces aidingensis.
